Organism: Nitrospirillum iridis. Proteins placed by automatic annotation (unreviewed entries).

Sub-pathway: glutathione from L-cysteine and L-glutamate
Step 2 of 2: glutathione synthase (EC 6.3.2.3). Genes: gshB (FHS74_003223, A0A7X0AYU4)
  gamma-L-glutamyl-L-cysteine + glycine + ATP = glutathione + ADP + phosphate + H(+) [RHEA:13557]

Pathway: glutathione biosynthesis (sulfur metabolism) in Nitrospirillum iridis.
